Pathway: Glycerolipid metabolism - Chryseobacterium salivictor
KEGG pathway csal00561
Organism: Chryseobacterium salivictor (Prokaryotes > Bacteria > Bacteroidota > Chryseobacterium)
The steps and any description are KEGG's general ones. This genome's genes are matched to them by orthology.
Only part of this genome's gene assignments is listed here.
Class: Metabolism > Lipid metabolism

## Reactions
  1-Acyl-sn-glycerol 3-phosphate => Phosphatidate. Phosphatidate + CoA <=> 1-Acyl-sn-glycerol 3-phosphate + Acyl-CoA (R02241, EC 2.3.1.51). Catalysed by 1-acyl-sn-glycerol-3-phosphate acyltransferase: NBC122_01378.
  1,2-Diacyl-sn-glycerol => Phosphatidate. ATP + 1,2-Diacyl-sn-glycerol <=> ADP + Phosphatidate (R02240, EC 2.7.1.107). Catalysed by diacylglycerol kinase (ATP): dgkA (NBC122_02901).
  D-Glyceraldehyde <=> D-Glycerate. D-Glyceraldehyde + NAD+ + H2O <=> D-Glycerate + NADH + H+ (R01752, EC 1.2.1.3). Catalysed by aldehyde dehydrogenase (NAD+): aldA (NBC122_00266), mdlD (NBC122_02676).
  Glycerol <=> D-Glyceraldehyde. Glycerol + NADP+ <=> D-Glyceraldehyde + NADPH + H+ (R01041, EC 1.1.1.2). Catalysed by alcohol dehydrogenase (NADP+): adhc1 (NBC122_01296).
